Organism: Endomicrobium proavitum. Proteins placed by automatic annotation (unreviewed entries).

Sub-pathway: UDP-N-acetyl-alpha-D-glucosamine from N-acetyl-alpha-D-glucosamine 1-phosphate
Step 1 of 1: UDP-N-acetylglucosamine diphosphorylase (EC 2.7.7.23); glucosamine-1-phosphate N-acetyltransferase (EC 2.3.1.157). Genes: glmU (Epro_1211, A0A0G3WL33)
  N-acetyl-alpha-D-glucosamine 1-phosphate + UTP + H(+) = UDP-N-acetyl-alpha-D-glucosamine + diphosphate [RHEA:13509]
  alpha-D-glucosamine 1-phosphate + acetyl-CoA = N-acetyl-alpha-D-glucosamine 1-phosphate + CoA + H(+) [RHEA:13725]

Pathway: UDP-N-acetyl-alpha-D-glucosamine biosynthesis (nucleotide-sugar biosynthesis) in Endomicrobium proavitum.
